Peptidoglycan biosynthesis in Burkholderia latens

Class: Cell wall biogenesis. Proteins placed by automatic annotation (unreviewed entries).

Member: D-alanine--D-alanine ligase (EC 6.3.2.4). Genes: ddl (F7R21_29975, A0A1B4NP38)
  2 D-alanine + ATP = D-alanyl-D-alanine + ADP + phosphate + H(+) [RHEA:11224]
Member: UDP-N-acetylmuramate dehydrogenase (EC 1.3.1.98). Genes: murB (F7R21_20935, A0A6H9SW11)
  UDP-N-acetyl-alpha-D-muramate + NADP(+) = UDP-N-acetyl-3-O-(1-carboxyvinyl)-alpha-D-glucosamine + NADPH + H(+) [RHEA:12248]
Member: glutamate racemase (EC 5.1.1.3). Genes: murI (F7R21_15600, A0A6H9TCP8)
  L-glutamate = D-glutamate [RHEA:12813]
Member: UDP-N-acetylmuramoyl-L-alanine--D-glutamate ligase (EC 6.3.2.9). Genes: murD (F7R21_29995, A0A6H9T4N8)
  UDP-N-acetyl-alpha-D-muramoyl-L-alanine + D-glutamate + ATP = UDP-N-acetyl-alpha-D-muramoyl-L-alanyl-D-glutamate + ADP + phosphate + H(+) [RHEA:16429]
Member: UDP-N-acetylglucosamine 1-carboxyvinyltransferase (EC 2.5.1.7). Genes: murA (F7R21_10370, A0A6H9TQX7)
  phosphoenolpyruvate + UDP-N-acetyl-alpha-D-glucosamine = UDP-N-acetyl-3-O-(1-carboxyvinyl)-alpha-D-glucosamine + phosphate [RHEA:18681]
Member: UDP-N-acetylmuramate--L-alanine ligase (EC 6.3.2.8). Genes: murC (F7R21_29980, A0A6H9SJ17)
  UDP-N-acetyl-alpha-D-muramate + L-alanine + ATP = UDP-N-acetyl-alpha-D-muramoyl-L-alanine + ADP + phosphate + H(+) [RHEA:23372]
Member: UDP-N-acetylmuramoyl-L-alanyl-D-glutamate--2,6-diaminopimelate ligase (EC 6.3.2.13). Genes: murE (F7R21_30820, A0A6H9SEL3)
  UDP-N-acetyl-alpha-D-muramoyl-L-alanyl-D-glutamate + meso-2,6-diaminopimelate + ATP = UDP-N-acetyl-alpha-D-muramoyl-L-alanyl-gamma-D-glutamyl-meso-2,6-diaminopimelate + ADP + phosphate + H(+) [RHEA:23676]
Member: peptidoglycan glycosyltransferase (EC 2.4.99.28). Genes: F7R21_19075 (A0A6H9SKL6), mtgA (F7R21_27280, A0A6H9SM11), rodA (F7R21_33400, A0A6H9SQZ7), F7R21_12865 (A0A6H9SSP3), F7R21_12535 (A0A6H9SSV0), ftsW (F7R21_29990, A0A6H9ST77), F7R21_11180 (A0A6H9T4B0), F7R21_04130 (A0A6H9T4N9), pbpC (F7R21_19645, A0A6H9T847), F7R21_16500 (A0A6H9TLK6)
  [GlcNAc-(1->4)-Mur2Ac(oyl-L-Ala-gamma-D-Glu-L-Lys-D-Ala-D-Ala)](n)-di-trans,octa-cis-undecaprenyl diphosphate + beta-D-GlcNAc-(1->4)-Mur2Ac(oyl-L-Ala-gamma-D-Glu-L-Lys-D-Ala-D-Ala)-di-trans,octa-cis-undecaprenyl diphosphate = [GlcNAc-(1->4)-Mur2Ac(oyl-L-Ala-gamma-D-Glu-L-Lys-D-Ala-D-Ala)](n+1)-di-trans,octa-cis-undecaprenyl diphosphate + di-trans,octa-cis-undecaprenyl diphosphate + H(+) [RHEA:23708]
Member: UDP-N-acetylmuramoyl-tripeptide--D-alanyl-D-alanine ligase (EC 6.3.2.10). Genes: murF (F7R21_30005, A0A6H9SH50)
  D-alanyl-D-alanine + UDP-N-acetyl-alpha-D-muramoyl-L-alanyl-gamma-D-glutamyl-meso-2,6-diaminopimelate + ATP = UDP-N-acetyl-alpha-D-muramoyl-L-alanyl-gamma-D-glutamyl-meso-2,6-diaminopimeloyl-D-alanyl-D-alanine + ADP + phosphate + H(+) [RHEA:28374]
Member: phospho-N-acetylmuramoyl-pentapeptide-transferase (EC 2.7.8.13). Genes: mraY (F7R21_30000, A0A6H9SR81)
  UDP-N-acetyl-alpha-D-muramoyl-L-alanyl-gamma-D-glutamyl-meso-2,6-diaminopimeloyl-D-alanyl-D-alanine + di-trans,octa-cis-undecaprenyl phosphate = di-trans,octa-cis-undecaprenyl diphospho-N-acetyl-alpha-D-muramoyl-L-alanyl-D-glutamyl-meso-2,6-diaminopimeloyl-D-alanyl-D-alanine + UMP [RHEA:28386]
Member: undecaprenyldiphospho-muramoylpentapeptide beta-N-acetylglucosaminyltransferase (EC 2.4.1.227). Genes: murG (F7R21_29985, A0A6H9T2K5)
  di-trans,octa-cis-undecaprenyl diphospho-N-acetyl-alpha-D-muramoyl-L-alanyl-D-glutamyl-meso-2,6-diaminopimeloyl-D-alanyl-D-alanine + UDP-N-acetyl-alpha-D-glucosamine = di-trans,octa-cis-undecaprenyl diphospho-[N-acetyl-alpha-D-glucosaminyl-(1->4)]-N-acetyl-alpha-D-muramoyl-L-alanyl-D-glutamyl-meso-2,6-diaminopimeloyl-D-alanyl-D-alanine + UDP + H(+) [RHEA:31227]
Other members. Genes: F7R21_09475 (A0A6H9SU11), murJ (F7R21_20960, A0A6H9SWS3), F7R21_24920 (A0A6H9T7E3), ftsI (F7R21_19930, A0A6H9TAA5), ftsI (F7R21_30825, A0A6H9TC88)
